Pathway: Apelin signaling pathway - Tinamus guttatus (white-throated tinamou)
KEGG pathway tgt04371
Organism: Tinamus guttatus (white-throated tinamou) (Eukaryotes > Animals > Birds > Palaeognathae)
The steps and any description are KEGG's general ones. This genome's genes are matched to them by orthology.
Only part of this genome's gene assignments is listed here.
Class: Environmental Information Processing > Signal transduction

Interactions and regulation (reference wiring, genes placed by orthology):
GNAI2 group (GNAI2, GNAI1, GNAI3, GNB1, GNB3, GNB4, GNB5, GNG2, GNG4, GNG5, GNG7, GNG10, GNG12, GNG13, GNGT2) activates PIK3CG/PIK3R5/PIK3R6.
GNAI2 group inhibits ADCY1 group (ADCY1, ADCY2, ADCY3, ADCY5, ADCY7, ADCY8, ADCY9).
ADCY1 group activates 3',5'-Cyclic AMP.
3',5'-Cyclic AMP activates PRKACB.
PIK3CG/PIK3R5/PIK3R6 acts indirectly on AKT3/AKT2/AKT1 (phosphorylation).
AKT3/AKT2/AKT1 activates NOS1/NOS2, MAPK1 and PDE3B by phosphorylation.
AKT3/AKT2/AKT1 indirectly activates MTOR.
NOS1/NOS2 activates Nitric oxide.
MTOR activates RPS6KB2/RPS6KB1 by phosphorylation.
RPS6KB2/RPS6KB1 activates RPS6.
MAPK1 activates RPS6KB2/RPS6KB1.
MAPK1 induces expression of EGR1 and JAG1.
EGR1 induces expression of SPP1.
PDE3B inhibits 3',5'-Cyclic AMP.
JAG1 induces expression of CCND1.
GNAQ group (GNAQ, GNB1, GNB3, GNB4, GNB5, GNG2, GNG4, GNG5, GNG7, GNG10, GNG12, GNG13, GNGT2, 104577811 [GNAQ]) activates PRKAA2 group (PRKAA2, PRKAA1, PRKAB2, PRKAB1, PRKAG3, PRKAG2, 104568628 [PRKAA]), HRAS group (HRAS, KRAS, NRAS, RRAS2, MRAS) and PLCB4/PLCB1/PLCB2.
PLCB4/PLCB1/PLCB2 activates D-myo-Inositol 1,4,5-trisphosphate and Diacylglycerol.
D-myo-Inositol 1,4,5-trisphosphate activates ITPR1/ITPR3 and RYR2/RYR3.
RYR2/RYR3 activates Calcium cation.
Calcium cation activates CALM2/CALML4/CALM1.
CALM2/CALML4/CALM1 activates MYLK2 group (MYLK2, MYLK, MYLK3, MYLK4) and NOS1/NOS2.
MYLK2 group activates MYL2/MYL3/MYL4 by phosphorylation.
HRAS group activates RAF1.
RAF1 activates MAP2K1/MAP2K2 by phosphorylation.
MAP2K1/MAP2K2 activates MAPK1 by phosphorylation.
MAPK1 activates RPS6KB2/RPS6KB1 by phosphorylation.
MAPK1 activates SLC9A1.
PRKAA2 group induces expression of PLIN1.
PRKAA2 group indirectly induces expression of PPARGC1A.
PPARGC1A induces expression of NRF1 and TFAM.
PIK3C3/PIK3R4 binds BECN1.
BECN1 activates MAP1LC3C group (MAP1LC3C, MAP1LC3B, MAP1LC3A, 104575531 [MAP1LC]).
TGFBR1 activates SMAD3.
SMAD3 binds SMAD4/104565903 [SMAD4].
GNA13 group (GNA13, GNB1, GNB3, GNB4, GNB5, GNG2, GNG4, GNG5, GNG7, GNG10, GNG12, GNG13, GNGT2) indirectly activates CAMK4.
CAMK4 inhibits HDAC4 by phosphorylation.
HDAC4 represses expression of MEF2A group (MEF2A, MEF2C, MEF2D, 104576022 [MEF2C]).
The complex of SMAD4/104565903 [SMAD4] + SMAD3 induces expression of ACTA2 and CCN2.
The complex of SMAD4/104565903 [SMAD4] + SMAD3 represses expression of CDH1.
PLAT inhibits Fibrin.

Genes:
MYLK2 (104568585): myosin light chain kinase 2, skeletal/cardiac muscle [K00907; EC 2.7.11.18]
MYLK (104573964): myosin light chain kinase, smooth muscle [K00907; EC 2.7.11.18]
MYLK3 (104575251): myosin light chain kinase 3 isoform X1 [K00907; EC 2.7.11.18]
MYLK4 (104578838): myosin light chain kinase family member 4 [K00907; EC 2.7.11.18]
PIK3C3 (104578209): phosphatidylinositol 3-kinase catalytic subunit type 3 [K00914; EC 2.7.1.137]
PLAT (104566043): tissue-type plasminogen activator [K01343; EC 3.4.21.68]
CALM2 (104565518): calmodulin [K02183]
CALML4 (104566685): calmodulin-like protein 4 [K02183]
CALM1 (104575136): LOW QUALITY PROTEIN: calmodulin [K02183]
HRAS (104575482): GTPase HRas [K02833]
RPS6 (104578610): small subunit ribosomal protein S6e [K02991]
AGTR1 (104576163): angiotensin II receptor type 1 [K04166]
PRKACB (104572000): cAMP-dependent protein kinase catalytic subunit beta [K04345; EC 2.7.11.11]
GNG12 (104569446): guanine nucleotide-binding protein G(I)/G(S)/G(O) subunit gamma-12 [K04347]
RAF1 (104565167): RAF proto-oncogene serine/threonine-protein kinase isoform X1 [K04366; EC 2.7.11.1]
MAP2K1 (104568332): dual specificity mitogen-activated protein kinase kinase 1 [K04368; EC 2.7.12.2]
MAP2K2 (104576452): dual specificity mitogen-activated protein kinase kinase 2 [K04369; EC 2.7.12.2]
MAPK1 (104573487): LOW QUALITY PROTEIN: mitogen-activated protein kinase 1 [K04371; EC 2.7.11.24]
104576022: myocyte-specific enhancer factor 2C-like [K04454]
MEF2C (104577015): myocyte-specific enhancer factor 2C isoform X1 [K04454]
AKT3 (104569750): RAC-gamma serine/threonine-protein kinase isoform X1 [K04456; EC 2.7.11.1]
AKT2 (104572761): RAC-beta serine/threonine-protein kinase [K04456; EC 2.7.11.1]
AKT1 (104579774): RAC-alpha serine/threonine-protein kinase [K04456; EC 2.7.11.1]
104565903: mothers against decapentaplegic homolog 4 [K04501]
SMAD4 (104575613): mothers against decapentaplegic homolog 4 [K04501]
CCND1 (104576329): G1/S-specific cyclin-D1 [K04503]
GNB1 (104577945): guanine nucleotide-binding protein G(I)/G(S)/G(T) subunit beta-1 [K04536]
GNB4 (104567434): guanine nucleotide-binding protein subunit beta-4 [K04538]
GNB5 (104571113): guanine nucleotide-binding protein subunit beta-5 [K04539]
GNG4 (104573815): guanine nucleotide-binding protein G(I)/G(S)/G(O) subunit gamma-4 [K04541]
GNG5 (104565326): guanine nucleotide-binding protein G(I)/G(S)/G(O) subunit gamma-5 [K04542]
GNG7 (104572341): guanine nucleotide-binding protein G(I)/G(S)/G(O) subunit gamma-7 [K04543]
GNG10 (104566005): guanine nucleotide-binding protein G(I)/G(S)/G(O) subunit gamma-10 [K04545]
GNG13 (104566367): guanine nucleotide-binding protein G(I)/G(S)/G(O) subunit gamma-13 [K04547]
GNGT2 (104576612): guanine nucleotide-binding protein G(I)/G(S)/G(O) subunit gamma-T2 [K04549]
GNAI2 (104573639): guanine nucleotide-binding protein G(i) subunit alpha-2 [K04630]
GNAI1 (104579784): guanine nucleotide-binding protein G(i) subunit alpha-1 [K04630]
GNAI3 (104580918): guanine nucleotide-binding protein G(k) subunit alpha-like [K04630]
104577811: guanine nucleotide-binding protein G(q) subunit alpha-like [K04634]
GNAQ (104579190): guanine nucleotide-binding protein G(q) subunit alpha [K04634]
GNA13 (104565219): guanine nucleotide-binding protein subunit alpha-13 [K04639]
TGFBR1 (104580528): TGF-beta receptor type-1 [K04674; EC 2.7.11.30]
RPS6KB2 (104569636): ribosomal protein S6 kinase beta-2-like [K04688; EC 2.7.11.1]
RPS6KB1 (104575338): ribosomal protein S6 kinase beta-1 [K04688; EC 2.7.11.1]
ITPR1 (104575057): inositol 1,4,5-triphosphate receptor type 1 [K04958]
ITPR3 (104566631): inositol 1,4,5-triphosphate receptor type 3 [K04960]
RYR2 (104572498): ryanodine receptor 2 [K04962]
RYR3 (104580300): ryanodine receptor 3 [K04963]
CDH1 (104571666): cadherin-1-like [K05689]
SLC9A1 (104564467): LOW QUALITY PROTEIN: sodium/hydrogen exchanger 1 [K05742]
SLC8A1 (104578470): sodium/calcium exchanger 1 isoform X1 [K05849]
SLC8A3 (104578481): sodium/calcium exchanger 3 [K05849]
PLCB4 (104571101): 1-phosphatidylinositol 4,5-bisphosphate phosphodiesterase beta-4 isoform X1 [K05858; EC 3.1.4.11]
PLCB1 (104576555): 1-phosphatidylinositol 4,5-bisphosphate phosphodiesterase beta-1 [K05858; EC 3.1.4.11]
PLCB2 (104580063): 1-phosphatidylinositol 4,5-bisphosphate phosphodiesterase beta-2 [K05858; EC 3.1.4.11]
CAMK4 (104575874): calcium/calmodulin-dependent protein kinase type IV [K05869; EC 2.7.11.17]
JAG1 (104578411): protein jagged-1 [K06052]
SPP1 (104571591): secreted phosphoprotein 1 [K06250]
CCN2 (104564425): connective tissue growth factor (insulin-like growth factor-binding protein 8) [K06827]
PRKAA2 (104566120): LOW QUALITY PROTEIN: 5'-AMP-activated protein kinase catalytic subunit alpha-2 [K07198; EC 2.7.11.31]
104568628: 5'-AMP-activated protein kinase catalytic subunit alpha-1-like [K07198; EC 2.7.11.31]
PRKAA1 (104572013): 5'-AMP-activated protein kinase catalytic subunit alpha-1 [K07198; EC 2.7.11.31]
PRKAB2 (104572720): 5'-AMP-activated protein kinase subunit beta-2 isoform X1 [K07199]
PRKAB1 (104577590): 5'-AMP-activated protein kinase subunit beta-1 [K07199]
PRKAG3 (104568437): 5'-AMP-activated protein kinase subunit gamma-3 isoform X1 [K07200]
PRKAG2 (104570290): 5'-AMP-activated protein kinase subunit gamma-2 [K07200]
PPARGC1A (104566815): peroxisome proliferator-activated receptor gamma coactivator 1-alpha [K07202]
MTOR (104568505): serine/threonine-protein kinase mTOR [K07203; EC 2.7.11.1]
GNB3 (104565679): guanine nucleotide-binding protein G(I)/G(S)/G(T) subunit beta-3 [K07825]
GNG2 (104576384): guanine nucleotide-binding protein G(I)/G(S)/G(O) subunit gamma-2 [K07826]
KRAS (104570791): GTPase KRas [K07827]
NRAS (104573975): GTPase NRas [K07828]
RRAS2 (104576331): ras-related protein R-Ras2 [K07830]
MRAS (104571247): Ras-related protein M-Ras [K07831]
ADCY1 (104573631): adenylate cyclase type 1 [K08041; EC 4.6.1.1]
ADCY2 (104573956): adenylate cyclase type 2-like [K08042; EC 4.6.1.1]
ADCY3 (104573744): adenylate cyclase type 3 [K08043; EC 4.6.1.1]
ADCY5 (104573965): LOW QUALITY PROTEIN: adenylate cyclase type 5 [K08045; EC 4.6.1.1]
ADCY7 (104566596): adenylate cyclase type 7 [K08047; EC 4.6.1.1]
ADCY8 (104574302): adenylate cyclase type 8 [K08048; EC 4.6.1.1]
ADCY9 (104569769): adenylate cyclase type 9 [K08049; EC 4.6.1.1]
PIK3R4 (104575581): LOW QUALITY PROTEIN: phosphoinositide 3-kinase regulatory subunit 4 [K08333; EC 2.7.11.1]
BECN1 (104578642): beclin [K08334]
PLIN1 (104565784): perilipin-1 [K08768]
EGR1 (104571374): early growth response protein 1 [K09203]
MEF2A (104569941): myocyte-specific enhancer factor 2A isoform X1 [K09260]
MEF2D (104571452): myocyte-specific enhancer factor 2D [K09262]
MYL2 (104564619): myosin regulatory light chain 2, ventricular/cardiac muscle isoform [K10351]
MAP1LC3C (104567138): microtubule-associated protein 1 light chain [K10435]
MAP1LC3B (104567453): microtubule-associated protein 1 light chain [K10435]
104575531: microtubule-associated protein 1 light chain [K10435]
MAP1LC3A (104579842): microtubule-associated protein 1 light chain [K10435]
HDAC4 (104564839): LOW QUALITY PROTEIN: histone deacetylase 4-like [K11406; EC 3.5.1.98]
TFAM (104567957): transcription factor A, mitochondrial [K11830]
NRF1 (104581016): nuclear respiratory factor 1 [K11831]
ACTA2 (104579298): actin, aortic smooth muscle [K12313]
MYL3 (104566442): myosin light chain 3 [K12749]
MYL4 (104574511): myosin light chain 4 [K12750]
NOS1 (104566767): nitric oxide synthase, brain [K13240; EC 1.14.13.39]
NOS2 (104580601): nitric oxide synthase, inducible [K13241; EC 1.14.13.39]
PDE3B (104578018): LOW QUALITY PROTEIN: cGMP-inhibited 3',5'-cyclic phosphodiesterase B [K13296; EC 3.1.4.17]
PIK3CG (104573030): phosphatidylinositol 4,5-bisphosphate 3-kinase catalytic subunit gamma isoform [K21289; EC 2.7.1.153]
PIK3R5 (104571272): phosphoinositide-3-kinase regulatory subunit 5/6 [K21290]
PIK3R6 (104572748): phosphoinositide-3-kinase regulatory subunit 5/6 [K21290]
SMAD3 (104568338): mothers against decapentaplegic homolog 3 [K23605]
